A KEGG organism pathway
Organism: Mirounga leonina (Southern elephant seal) (Eukaryotes > Animals > Mammals > Carnivora)
Genes are placed on KEGG's reference pathway by orthology. The organism may not use every step.

Reaction sequence 1:
(1) Choline => Choline phosphate. ATP + Choline <=> ADP + Choline phosphate (R01021, EC 2.7.1.32). Catalysed by choline/ethanolamine kinase: CHKB (117997728), CHKA (118016149).
(2) Choline phosphate => CDP-choline. CTP + Choline phosphate <=> Diphosphate + CDP-choline (R01890, EC 2.7.7.15). Catalysed by choline-phosphate cytidylyltransferase: PCYT1A (118006982), PCYT1B (118007823).
(3) CDP-choline => Phosphatidylcholine. CDP-choline + 1,2-Diacyl-sn-glycerol <=> CMP + Phosphatidylcholine (R01321, EC 2.7.8.2). Catalysed by diacylglycerol cholinephosphotransferase: CHPT1 (117998823); choline/ethanolamine phosphotransferase: CEPT1 (118019008).

Reaction sequence 2:
(1) Phosphatidylethanolamine => Phosphatidyl-N-methylethanolamine. S-Adenosyl-L-methionine + Phosphatidylethanolamine <=> S-Adenosyl-L-homocysteine + Phosphatidyl-N-methylethanolamine (R02056, EC 2.1.1.17). Catalysed by phosphatidylethanolamine/phosphatidyl-N-methylethanolamine N-methyltransferase: PEMT (118000154).
(2) Phosphatidyl-N-methylethanolamine => Phosphatidyl-N-dimethylethanolamine. S-Adenosyl-L-methionine + Phosphatidyl-N-methylethanolamine <=> S-Adenosyl-L-homocysteine + Phosphatidyl-N-dimethylethanolamine (R03424, EC 2.1.1.71). Catalysed by phosphatidylethanolamine/phosphatidyl-N-methylethanolamine N-methyltransferase: PEMT.
(3) Phosphatidyl-N-dimethylethanolamine => Phosphatidylcholine. S-Adenosyl-L-methionine + Phosphatidyl-N-dimethylethanolamine <=> S-Adenosyl-L-homocysteine + Phosphatidylcholine (R01320, EC 2.1.1.71). Catalysed by phosphatidylethanolamine/phosphatidyl-N-methylethanolamine N-methyltransferase: PEMT.

Reaction sequence 3:
(1) Ethanolamine => Ethanolamine phosphate. ATP + Ethanolamine <=> ADP + Ethanolamine phosphate (R01468, EC 2.7.1.82). Catalysed by ethanolamine kinase: ETNK2 (118014164), ETNK1 (118025577); choline/ethanolamine kinase: CHKB, CHKA.
(2) Ethanolamine phosphate => CDP-ethanolamine. CTP + Ethanolamine phosphate <=> Diphosphate + CDP-ethanolamine (R02038, EC 2.7.7.14). Catalysed by ethanolamine-phosphate cytidylyltransferase: PCYT2 (118024160).
(3) CDP-ethanolamine => Phosphatidylethanolamine. CDP-ethanolamine + 1,2-Diacyl-sn-glycerol <=> CMP + Phosphatidylethanolamine (R02057, EC 2.7.8.1). Catalysed by ethanolaminephosphotransferase: SELENOI (118007673); choline/ethanolamine phosphotransferase: CEPT1.

Reaction sequence 4 (genes listed for only part of it):
(1) Phosphatidate => CDP-diacylglycerol. CTP + Phosphatidate <=> Diphosphate + CDP-diacylglycerol (R01799, EC 2.7.7.41). Catalysed by phosphatidate cytidylyltransferase: CDS1 (118010373), CDS2 (118011267).
(2) CDP-diacylglycerol => Phosphatidylserine. Reaction R01800. No gene is listed for this step.
(3) Phosphatidylserine => Phosphatidylethanolamine. Phosphatidylserine <=> Phosphatidylethanolamine + CO2 (R02055, EC 4.1.1.65). Catalysed by phosphatidylserine decarboxylase: PISD (118018676).

Further reactions:
* Choline => Acetylcholine. Acetyl-CoA + Choline <=> CoA + Acetylcholine (R01023, EC 2.3.1.6). Catalysed by choline O-acetyltransferase: CHAT (118020652).
* Acetylcholine => Choline. Acetylcholine + H2O <=> Choline + Acetate (R01026, EC 3.1.1.7). Catalysed by acetylcholinesterase: ACHE (117999195).
* Choline phosphate => Choline. Choline phosphate + H2O <=> Choline + Orthophosphate (R06871, EC 3.1.3.75). Catalysed by phosphoethanolamine/phosphocholine phosphatase: PHOSPHO1 (118024788).
* Phosphatidylcholine => Phosphatidate. Phosphatidylcholine + H2O <=> Phosphatidate + Choline (R01310, EC 3.1.4.4). Catalysed by phospholipase D1/2: PLD2 (117999965), PLD1 (118006301); phospholipase D3/4: PLD4 (118002243), PLD3 (118022656).
* Phosphatidate => 1,2-Diacyl-sn-glycerol. Phosphatidate + H2O <=> 1,2-Diacyl-sn-glycerol + Orthophosphate (R02239, EC 3.1.3.4). Catalysed by phospholipid phosphatase: PLPP2 (118005337), PLPP1 (118016791), PLPP3 (118019368); phosphatidate phosphatase LPIN: LPIN2 (118004513), LPIN1 (118007600), LPIN3 (118011491); diacylglycerol diphosphate phosphatase / phosphatidate phosphatase: PLPP5 (118009961), PLPP4 (118027157).
* 1,2-Diacyl-sn-glycerol => Phosphatidate. ATP + 1,2-Diacyl-sn-glycerol <=> ADP + Phosphatidate (R02240, EC 2.7.1.107). Catalysed by diacylglycerol kinase (ATP): DGKG (118006918), DGKA (118008735), DGKH (118009387), DGKK (118010460), DGKQ (118010813), DGKD (118011921), DGKZ (118015808), DGKB (118020817), DGKI (118021133), DGKE (118024721).
* Phosphatidylcholine => 1-Acyl-sn-glycero-3-phosphocholine. Phosphatidylcholine + H2O <=> 1-Acyl-sn-glycero-3-phosphocholine + Fatty acid (R01315, EC 3.1.1.4). Catalysed by secretory phospholipase A2: PLA2G1B (118018542), PLA2G3 (118018703), PLA2G2C (118019636), PLA2G2F (118020315), 118020316, 118020317, 118020318, PLA2G12B (118021504), 118021946, PLA2G12A (118027088); phospholipase B1, membrane-associated: PLB1 (118007510); cytosolic phospholipase A2: PLA2G4E (118003270), PLA2G4F (118003295), 118003418, PLA2G4D (118003546), PLA2G4A (118014408); calcium-independent phospholipase A2: PLA2G6 (117998687); HRAS-like suppressor 3: 118015969.
* 1-Acyl-sn-glycero-3-phosphocholine => Phosphatidylcholine. Acyl-CoA + 1-Acyl-sn-glycero-3-phosphocholine <=> CoA + Phosphatidylcholine (R01318, EC 2.3.1.23). Catalysed by lysophosphatidylcholine acyltransferase / lyso-PAF acetyltransferase: LPCAT1 (118006159), LPCAT2 (118023776); lysophospholipid acyltransferase: LPCAT4 (118003156); lysophospholipid acyltransferase 5: LPCAT3 (118025714).
* Phosphatidylcholine => 2-Acyl-sn-glycero-3-phosphocholine. Phosphatidylcholine + H2O <=> 2-Acyl-sn-glycero-3-phosphocholine + Fatty acid (R01316, EC 3.1.1.32). Catalysed by HRAS-like suppressor 3: 118015969.
* Phosphatidylcholine => 1-Acyl-sn-glycero-3-phosphocholine. Phosphatidylcholine + Sterol <=> 1-Acyl-sn-glycero-3-phosphocholine + Steryl ester (R02114, EC 2.3.1.43). Catalysed by lecithin-cholesterol acyltransferase: LCAT (118023650).
* 1-Acyl-sn-glycero-3-phosphocholine => sn-Glycero-3-phosphocholine. 1-Acyl-sn-glycero-3-phosphocholine + H2O <=> sn-Glycero-3-phosphocholine + Fatty acid (R02746, EC 3.1.1.5). Catalysed by lysophospholipase I: LYPLA1 (118014823); lysophospholipase III: PLA2G15 (118023643); phospholipase B1, membrane-associated: PLB1; lysophospholipid hydrolase: PNPLA6 (118005977), PNPLA7 (118017474).
* sn-Glycero-3-phosphocholine => sn-Glycerol 3-phosphate + Choline. sn-Glycero-3-phosphocholine + H2O <=> Choline + sn-Glycerol 3-phosphate (R01030, EC 3.1.4.2). Catalysed by glycerophosphocholine phosphodiesterase GPCPD1: GPCPD1 (118011263); glycerophosphocholine phosphodiesterase: GDPD5 (118004288).
* sn-Glycerol 3-phosphate <=> Glycerone phosphate. sn-Glycerol 3-phosphate + NAD+ <=> Glycerone phosphate + NADH + H+ (R00842, EC 1.1.1.8). Catalysed by glycerol-3-phosphate dehydrogenase (NAD+): GPD1L (118002630), GPD1 (118008862).
* Glycerone phosphate => Acylglycerone phosphate. Acyl-CoA + Glycerone phosphate <=> CoA + Acylglycerone phosphate (R01013, EC 2.3.1.42). Catalysed by glyceronephosphate O-acyltransferase: GNPAT (118012901).
* 1-Acyl-sn-glycerol 3-phosphate => Phosphatidate. Phosphatidate + CoA <=> 1-Acyl-sn-glycerol 3-phosphate + Acyl-CoA (R02241, EC 2.3.1.51). Catalysed by lysophosphatidate acyltransferase: AGPAT2 (118017515), AGPAT1 (118027307); lysocardiolipin and lysophospholipid acyltransferase: LCLAT1 (118007736); lysophospholipid acyltransferase 1/2: MBOAT1 (117997456), 118007297, 118007355; lysophosphatidic acid acyltransferase / lysophosphatidylinositol acyltransferase: 118001819, 118001936, AGPAT3 (118026961); lysophosphatidiate acyltransferase: AGPAT5 (118010109).
* sn-Glycerol 3-phosphate <=> Glycerone phosphate. sn-Glycerol 3-phosphate + FAD <=> Glycerone phosphate + FADH2 (R00848, EC 1.1.5.3). Catalysed by glycerol-3-phosphate dehydrogenase: GPD2 (118012431).
* sn-Glycerol 3-phosphate => 1-Acyl-sn-glycerol 3-phosphate. sn-Glycerol 3-phosphate + Acyl-CoA <=> 1-Acyl-sn-glycerol 3-phosphate + CoA (R00851, EC 2.3.1.15). Catalysed by glycerol-3-phosphate O-acyltransferase 1/2: GPAT2 (118007828), GPAM (118026219); glycerol-3-phosphate O-acyltransferase 3/4: GPAT4 (118009928), GPAT3 (118010375).
* CDP-glycerol => sn-Glycerol 3-phosphate. CDP-glycerol + H2O <=> CMP + sn-Glycerol 3-phosphate (R00855, EC 3.6.1.16). Catalysed by manganese-dependent ADP-ribose/CDP-alcohol diphosphatase: ADPRM (118000074).
* Phosphatidylcholine => Phosphatidylserine. Phosphatidylcholine + L-Serine <=> Phosphatidylserine + Choline (R07377). Catalysed by phosphatidylserine synthase 1: 118013111, PTDSS1 (118015044).
* Phosphatidylserine => 2-Acyl-sn-glycero-3-phosphoserine. Phosphatidylserine + H2O <=> 2-Acyl-sn-glycero-3-phosphoserine + Fatty acid (R04034, EC 3.1.1.111, 3.1.1.32). Catalysed by phosphatidylserine sn-1 acylhydrolase: PLA1A (118007062); HRAS-like suppressor 3: 118015969.
* 2-Acyl-sn-glycero-3-phosphocholine => sn-Glycero-3-phosphocholine. 2-Acyl-sn-glycero-3-phosphocholine + H2O <=> sn-Glycero-3-phosphocholine + Fatty acid (R02747, EC 3.1.1.5). Catalysed by lysophospholipase II: LYPLA2 (118019886); phospholipase B1, membrane-associated: PLB1; lysophospholipid hydrolase: PNPLA6, PNPLA7.
* Phosphatidylethanolamine => Phosphatidate. Phosphatidylethanolamine + H2O <=> Ethanolamine + Phosphatidate (R02051, EC 3.1.4.4). Catalysed by phospholipase D1/2: PLD2, PLD1; phospholipase D3/4: PLD4, PLD3.
* Phosphatidylethanolamine => Ethanolamine phosphate + 1,2-Diacyl-sn-glycerol. Phosphatidylethanolamine + H2O <=> 1,2-Diacyl-sn-glycerol + Ethanolamine phosphate (R02052, EC 3.1.4.62). Catalysed by sphingomyelin synthase / ceramide phosphoethanolamine synthase / phosphatidylethanolamine phospholipase C: SGMS1 (118012974), SGMS2 (118027076); ceramide phosphoethanolamine synthase / phosphatidylethanolamine phospholipase C: SAMD8 (118021873).
* Ethanolamine phosphate => Acetaldehyde. Ethanolamine phosphate + H2O <=> Acetaldehyde + Ammonia + Orthophosphate (R00748, EC 4.2.3.2). Catalysed by ethanolamine-phosphate phospho-lyase: ETNPPL (118027083).
* Ethanolamine phosphate => Ethanolamine. Ethanolamine phosphate + H2O <=> Ethanolamine + Orthophosphate (R06870, EC 3.1.3.75). Catalysed by phosphoethanolamine/phosphocholine phosphatase: PHOSPHO1.
* Phosphatidylethanolamine => 1-Acyl-sn-glycero-3-phosphoethanolamine. Phosphatidylethanolamine + H2O <=> 1-Acyl-sn-glycero-3-phosphoethanolamine + Fatty acid (R02053, EC 3.1.1.4). Catalysed by secretory phospholipase A2: PLA2G1B, PLA2G3, PLA2G2C, PLA2G2F, 118020316, 118020317, 118020318, PLA2G12B, 118021946, PLA2G12A; phospholipase B1, membrane-associated: PLB1; cytosolic phospholipase A2: PLA2G4E, PLA2G4F, 118003418, PLA2G4D, PLA2G4A; calcium-independent phospholipase A2: PLA2G6; HRAS-like suppressor 3: 118015969.
* 1-Acyl-sn-glycero-3-phosphoethanolamine => sn-Glycero-3-phosphoethanolamine. 1-Acyl-sn-glycero-3-phosphoethanolamine + H2O <=> Fatty acid + sn-Glycero-3-phosphoethanolamine (R03416, EC 3.1.1.5). Catalysed by lysophospholipase I: LYPLA1; phospholipase B1, membrane-associated: PLB1; lysophospholipid hydrolase: PNPLA6, PNPLA7.
* sn-Glycero-3-phosphoethanolamine => Ethanolamine + sn-Glycerol 3-phosphate. sn-Glycero-3-phosphoethanolamine + H2O <=> Ethanolamine + sn-Glycerol 3-phosphate (R01470, EC 3.1.4.2). Catalysed by glycerophosphocholine phosphodiesterase GPCPD1: GPCPD1; glycerophosphocholine phosphodiesterase: GDPD5.
* 1-Acyl-sn-glycero-3-phosphoethanolamine => Phosphatidylethanolamine. Phosphatidylethanolamine + CoA <=> 1-Acyl-sn-glycero-3-phosphoethanolamine + Acyl-CoA (R04480, EC 2.3.1.23). Catalysed by lysophospholipid acyltransferase: LPCAT4; lysophospholipid acyltransferase 5: LPCAT3; lysophospholipid acyltransferase 1/2: MBOAT1, 118007297, 118007355.
* Phosphatidylethanolamine => 2-Acyl-sn-glycero-3-phosphoethanolamine. Phosphatidylethanolamine + H2O <=> 2-Acyl-sn-glycero-3-phosphoethanolamine + Fatty acid (R02054, EC 3.1.1.32). Catalysed by HRAS-like suppressor 3: 118015969.
* 2-Acyl-sn-glycero-3-phosphoethanolamine => sn-Glycero-3-phosphoethanolamine. 2-Acyl-sn-glycero-3-phosphoethanolamine + H2O <=> Fatty acid + sn-Glycero-3-phosphoethanolamine (R03417, EC 3.1.1.5). Catalysed by lysophospholipase II: LYPLA2; phospholipase B1, membrane-associated: PLB1; lysophospholipid hydrolase: PNPLA6, PNPLA7.
* Phosphatidylethanolamine => Phosphatidylserine. Phosphatidylethanolamine + L-Serine <=> Phosphatidylserine + Ethanolamine (R07376, EC 2.7.8.29). Catalysed by phosphatidylserine synthase 2: PTDSS2 (118016224).
* CDP-diacylglycerol => Phosphatidylglycerophosphate. CDP-diacylglycerol + sn-Glycerol 3-phosphate <=> CMP + Phosphatidylglycerophosphate (R01801, EC 2.7.8.5). Catalysed by CDP-diacylglycerol---glycerol-3-phosphate 3-phosphatidyltransferase: PGS1 (118024209).
* CDP-diacylglycerol + Phosphatidylglycerol => Cardiolipin. Phosphatidylglycerol + CDP-diacylglycerol <=> Cardiolipin + CMP (R02030, EC 2.7.8.41). Catalysed by cardiolipin synthase (CMP-forming): CRLS1 (118011257).
* Monolysocardiolipin => Cardiolipin. Acyl-CoA + Monolysocardiolipin <=> CoA + Cardiolipin (R09037, EC 2.3.1.-). Catalysed by monolysocardiolipin acyltransferase: TAFAZZIN (118014542); lysocardiolipin and lysophospholipid acyltransferase: LCLAT1.
* CDP-diacylglycerol => 1-Phosphatidyl-D-myo-inositol. CDP-diacylglycerol + myo-Inositol <=> CMP + 1-Phosphatidyl-D-myo-inositol (R01802, EC 2.7.8.11). Catalysed by CDP-diacylglycerol--inositol 3-phosphatidyltransferase: CDIPT (117999620).
* 1-Acylglycerophosphoinositol => 1-Phosphatidyl-D-myo-inositol. Acyl-CoA + 1-Acylglycerophosphoinositol <=> CoA + 1-Phosphatidyl-D-myo-inositol (R09034, EC 2.3.1.-). Catalysed by lysocardiolipin and lysophospholipid acyltransferase: LCLAT1; lysophospholipid acyltransferase 7: MBOAT7 (117997838); lysophosphatidic acid acyltransferase / lysophosphatidylinositol acyltransferase: 118001819, 118001936, AGPAT3.
* 1-Acyl-sn-glycero-3-phosphoserine => Phosphatidylserine. Acyl-CoA + 1-Acyl-sn-glycero-3-phosphoserine <=> CoA + Phosphatidylserine (R09035, EC 2.3.1.-). Catalysed by lysophospholipid acyltransferase: LPCAT4; lysophospholipid acyltransferase 5: LPCAT3; lysophospholipid acyltransferase 1/2: MBOAT1, 118007297, 118007355.
* 1-Acyl-sn-glycero-3-phosphoglycerol => Phosphatidylglycerol. Acyl-CoA + 1-Acyl-sn-glycero-3-phosphoglycerol <=> CoA + Phosphatidylglycerol (R09036, EC 2.3.1.-). Catalysed by lysophosphatidylcholine acyltransferase / lyso-PAF acetyltransferase: LPCAT1, LPCAT2; lysophospholipid acyltransferase: LPCAT4; lysocardiolipin and lysophospholipid acyltransferase: LCLAT1; lysophosphatidylglycerol acyltransferase 1: LPGAT1 (118014304).

This pathway is Glycerophospholipid metabolism - Mirounga leonina (Southern elephant seal).
KEGG pathway mlx00564
Class: Metabolism > Lipid metabolism

Modules complete in this genome:
* Phosphatidylcholine (PC) biosynthesis, choline => PC (M00090)
* Phosphatidylcholine (PC) biosynthesis, PE => PC (M00091)
* Phosphatidylethanolamine (PE) biosynthesis, ethanolamine => PE (M00092)
